Butanoate metabolism in unclassified Lachnoclostridium (metagenomic species pangenome msp_0177)
Subsystem of Gut microbiome atlas model msp_0177, a genome-scale metabolic model of unclassified Lachnoclostridium (metagenomic species pangenome msp_0177). It holds 8 reactions.
The model file names no subsystems; reactions are grouped by the subsystem or pathway that their identifiers have in BiGG, VMH, KEGG or MetaCyc, so a group may be only a fragment of its pathway.

reaction | equation | compartment | EC | gene rule | PMID
butyraldehyde:NAD+ oxidoreductase (CoA-acetylating) | NAD + CoA + Butanal -> NADH + H+ + Butyryl-CoA | cytosol | 1.2.1.10, 1.2.1.57 | - | -
4-Hydroxybutanoate:NAD+ oxidoreductase | NADH + H+ + 4-Oxobutanoate -> NAD + 4-Hydroxybutanoate | cytosol | 1.1.1.61 | - | -
acetyl-CoA: 4-hydroxybutanoate CoA transferase | Acetyl-CoA + 4-Hydroxybutanoate <-> Acetate + 4-Hydroxybutyryl-CoA | cytosol | 2.8.3.- | - | -
4-hydroxybutyryl-CoA dehydratase | 4-Hydroxybutyryl-CoA <-> H2O + 3-Butenoyl-CoA | cytosol | 4.2.1.120 | - | -
Vinylacetyl-CoA delta3-delta2-isomerase | 3-Butenoyl-CoA <-> Crotonyl-CoA | cytosol | 5.3.3.3 | - | -
(S,S)-Butane-2,3-diol:NAD+ oxidoreductase | NADH + H+ + ACTN -> NAD + (S,S)-2,3-Butanediol | cytosol | 1.1.1.76 | - | -
rxn02527 | NADH + H+ + Butanal -> NAD + n-Butanol | cytosol | 1.1.1.- | - | -
rxn02528 | NADPH + H+ + Butanal <-> NADP + n-Butanol | cytosol | 1.1.1.- | - | -